Organism: Beta vulgaris
Source: MapMan bin assignment (PLAZA 5.0)

Genes assigned to this bin (11):
EL10Ac4g08704, EL10Ac5g10552, EL10Ac6g14923, EL10Ac7g15855, EL10Ac7g16321, EL10Ac7g16817, EL10Ac7g17069, EL10Ac8g18493, EL10Ac8g19886, EL10Ac8g20135, EL10Ac9g22001

MapMan bin: RNA biosynthesis > transcriptional regulation > transcription factor (OFP)
Identifier: 15.5.35
Parent bin: RNA biosynthesis > transcriptional regulation
